Organism: Aliarcobacter butzleri RM4018, genome GCF_000014025.1 (Campylobacterota); 1 of 5 orthologous groups of one pathway present.

- Lpd, Dihydrolipoyl dehydrogenase (COG1249; EC 1.8.1.4): ABU_RS07355 (WP_169712288.1, 478 aa)
  N(6)-[(R)-dihydrolipoyl]-L-lysyl-[protein] + NAD(+) = N(6)-[(R)-lipoyl]-L-lysyl-[protein] + NADH + H(+)
Not found in this genome: GcvP1 (COG0403), GcvP2 (COG1003), GcvT (COG0404), GcvH (COG0509)

Pathway or system: Glycine cleavage.
